Organism: Chlamydomonas reinhardtii
Source: MapMan bin assignment (MapMan 3, JGI v5.5)

Genes assigned to this bin (1):
- CHLRE_05g237400v5 (uncharacterized protein)

MapMan bin: amino acid metabolism > synthesis > aspartate family > lysine > diaminopimelate epimerase
Identifier: 13.1.3.5.4
Parent bin: amino acid metabolism > synthesis > aspartate family > lysine
